LPS lipid A biosynthesis in Leeuwenhoekiella aequorea

Class: Bacterial outer membrane biogenesis. Proteins placed by automatic annotation (unreviewed entries).

Member: UDP-3-O-(3-hydroxymyristoyl)glucosamine N-acyltransferase (EC 2.3.1.191). Genes: lpxD (DSM00_1011, A0A4Q0P9M2)
  a UDP-3-O-[(3R)-3-hydroxyacyl]-alpha-D-glucosamine + a (3R)-hydroxyacyl-[ACP] = a UDP-2-N,3-O-bis[(3R)-3-hydroxyacyl]-alpha-D-glucosamine + holo-[ACP] + H(+) [RHEA:53836]
